3',5'-cyclic AMP degradation in Toxostoma redivivum

Class: Purine metabolism. Proteins placed by automatic annotation (unreviewed entries).

Sub-pathway: AMP from 3',5'-cyclic AMP
Step 1 of 1: 3',5'-cyclic-AMP phosphodiesterase (EC 3.1.4.53). Genes: Pde4d (TOXRED_R09738, A0A7K5IUL7)
  3',5'-cyclic AMP + H2O = AMP + H(+) [RHEA:25277]
